MapMan bin: Protein homeostasis > protein quality control > ER Quality Control (ERQC) machinery > calnexin/calreticulin chaperone system > CNX-CRT cycle > ER luminal lectin chaperone (CRT)
Species: Zea mays
Database: MapMan bin assignment (MapMan store resource 537)
Identifier: 19.1.1.1.1.2
Parent bin: Protein homeostasis > protein quality control > ER Quality Control (ERQC) machinery > calnexin/calreticulin chaperone system > CNX-CRT cycle

Genes assigned to this bin (4):
LOC100273288, LOC100382232, LOC103647314, LOC542732
